Organism: Mus musculus (translated from human by orthology)

Regulation collected from pathway and interaction resources:
Signalling regulators without a cited paper, each acts on [this gene product]: Tbk1 [PhosphoSite]
Ar (Androgen receptor) regulates transcription of [this gene product] [HTRIdb; PMID 20610535]
Binding partners, no direction known: Cnbp [HINT, SPIKE; PMID 17353931, 33961781, 17145710]

Target: Trim56
Identifier: A0A0R4J0Q6